UMP biosynthesis via salvage pathway in Picathartes gymnocephalus

Class: Pyrimidine metabolism. Proteins placed by automatic annotation (unreviewed entries).

Sub-pathway: UMP from uridine
Step 1 of 1: uridine/cytidine kinase (EC 2.7.1.48). Genes: Uck1 (PICGYM_R05945, A0A851B2D2), Uckl1_1 (PICGYM_R08950, A0A851B823)
  uridine + ATP = UMP + ADP + H(+) [RHEA:16825]
  cytidine + ATP = CMP + ADP + H(+) [RHEA:24674]
Step 1 of 1: uridine/cytidine kinase (EC 2.7.1.48). Genes: Uck2 (PICGYM_R04476, A0A851AS94), Uckl1_0 (PICGYM_R07494, A0A851B5W6)
  cytidine + ATP = CMP + ADP + H(+) [RHEA:24674]
  uridine + ATP = UMP + ADP + H(+) [RHEA:16825]

Sub-pathway: uracil from uridine (phosphorylase route)
Step 1 of 1: uridine phosphorylase (EC 2.4.2.3); pyrimidine-nucleoside phosphorylase (EC 2.4.2.2). Genes: Upp1 (PICGYM_R05097, A0A851AVY6), Upp2 (PICGYM_R02008, A0A851AZ00)
  uridine + phosphate = alpha-D-ribose 1-phosphate + uracil [RHEA:24388]
